ZNF418: predicted functional interactions
Reactome functional interaction network. Organism: Homo sapiens.

ZNF418 has a predicted functional interaction (classifier score) with VEZF1 (0.89), ZBTB11 (0.89), ZBTB24 (0.89), ZBTB48 (0.88), ZBTB7B (0.89), ZNF100 (0.89), ZNF101 (0.89), ZNF107 (0.89), ZNF142 (0.89), ZNF160 (0.88), ZNF195 (0.93), ZNF222 (0.89), ZNF223 (0.89), ZNF224 (0.91), ZNF227 (0.89), ZNF232 (0.89), ZNF233 (0.89), ZNF256 (0.90), ZNF260 (0.89), ZNF263 (0.89), ZNF267 (0.93), ZNF273 (0.89), ZNF304 (0.88), ZNF319 (0.89), ZNF329 (0.89), ZNF397 (0.89), ZNF410 (0.89), ZNF419 (0.88), ZNF420 (0.88), ZNF430 (0.89), ZNF433 (0.89), ZNF439 (0.90), ZNF44 (0.88), ZNF440 (0.89), ZNF441 (0.89), ZNF442 (0.89), ZNF443 (0.88), ZNF468 (0.89), ZNF48 (0.89), ZNF517 (0.89), ZNF528 (0.88), ZNF529 (0.89), ZNF530 (0.89), ZNF548 (0.90), ZNF549 (0.89), ZNF550 (0.89), ZNF558 (0.89), ZNF563 (0.88), ZNF566 (0.89), ZNF57 (0.89), ZNF586 (0.89), ZNF594 (0.89), ZNF607 (0.89), ZNF610 (0.89), ZNF625 (0.91), ZNF627 (0.91), ZNF664 (0.89), ZNF680 (0.89), ZNF682 (0.89), ZNF687 (0.89), ZNF689 (0.89), ZNF700 (0.92), ZNF707 (0.89), ZNF709 (0.88), ZNF768 (0.89), ZNF776 (0.88), ZNF785 (0.89), ZNF791 (0.89), ZNF793 (0.88), ZNF799 (0.89), ZNF800 (0.89), ZNF823 (0.92), ZNF844 (0.89), ZNF845 (0.96), ZNF875 (0.91).